One subsystem of Gut microbiome atlas model msp_0420, a genome-scale metabolic model of unclassified Ruminococcus (metagenomic species pangenome msp_0420): 3 reactions.
The model file names no subsystems; reactions are grouped by the subsystem or pathway that their identifiers have in BiGG, VMH, KEGG or MetaCyc, so a group may be only a fragment of its pathway.

- H2O + ATP + H+ + Ethyne + Reducedferredoxin ⇌ ADP + Phosphate + Ethylene + Oxidizedferredoxin in the cytosol. rxn06926 (EC 1.18.6.1), no gene assigned.
- NAD + trans-3-Chloro-2-propene-1-ol ⇌ NADH + H+ + 3-Chloroallyl aldehyde in the cytosol. trans-3-Chloro-2-propene-1-ol:NAD+ oxidoreductase (EC 1.1.1.1), no gene assigned.
- NAD + cis-3-Chloro-2-propene-1-ol ⇌ NADH + H+ + cis-3-Chloroallyl aldehyde in the cytosol. cis-3-Chloro-2-propene-1-ol:NAD+ oxidoreductase (EC 1.1.1.1), no gene assigned.

Subsystem: Chloroalkane and chloroalkene degradation